Phytohormones > gibberellin > transport
Arabidopsis thaliana, MapMan bin assignment (Mercator4 X4, Ensembl Plants 39)

Identifier: 11.6.4
Parent bin: Phytohormones > gibberellin
Child terms with annotated genes: Phytohormones > gibberellin > transport > NPF3 > 1 multi-functional transporter (1)

Phytohormones > gibberellin > transport > NPF3 > 1 multi-functional transporter (1):
AT1G68570
